Translation factors in Macrococcus caseolyticus JCSC5402

Genome GCF_000010585.1 (Bacilli); 10 of 21 orthologous groups present.

- TufA, Translation elongation factor EF-Tu, a GTPase (COG0050): MCCL_RS10420 (WP_015912360.1, 395 aa)
- Pth, Peptidyl-tRNA hydrolase (COG0193; EC 3.1.1.29): MCCL_RS10675 (WP_015912409.1, 189 aa)
  an N-acyl-L-alpha-aminoacyl-tRNA + H2O = an N-acyl-L-amino acid + a tRNA + H(+)
- PrfA, Protein chain release factor RF1 (COG0216): MCCL_RS09965 (WP_015912271.1, 358 aa)
- Efp, Translation elongation factor P (EF-P)/translation initiation factor 5A (eIF-5A) (COG0231): MCCL_RS06540 (WP_012657079.1, 185 aa)
- Tsf, Translation elongation factor EF-Ts (COG0264): MCCL_RS04565 (WP_012656748.1, 293 aa)
- InfC, Translation initiation factor IF-3 (COG0290): MCCL_RS07450 (WP_012657250.1, 178 aa)
- FusA, Translation elongation factor EF-G, a GTPase (COG0480): MCCL_RS10425 (WP_015912361.1, 693 aa)
- InfB, Translation initiation factor IF-2, a GTPase (COG0532): MCCL_RS04630 (WP_012656760.1, 726 aa)
- PrfB, Protein chain release factor PrfB (COG1186): MCCL_RS02710 (WP_231845580.1, 366 aa)
- PrfC, Peptide chain release factor RF-3 (COG4108): MCCL_RS03435 (WP_012656540.1, 520 aa)
Not found in this genome: SUI1 (COG0023), InfA (COG0361), SUI2 (COG1093), GCD2 (COG1184), eRF1 (COG1503), GCD7 (COG1601), TIF6 (COG1976), EFB1 (COG2092), SelB (COG3276), TEF1 (COG5256), GCD11 (COG5257)
